FoF1-type ATP synthase in Allofrancisella guangzhouensis 08HL01032

Genome GCF_000815225.1 (Gammaproteobacteria); 8 of 12 orthologous groups present.

- AtpA, FoF1-type ATP synthase, alpha subunit (COG0056; EC 7.1.2.2): SD28_RS00700 (WP_039123112.1, 513 aa)
  ATP + H2O + 4 H(+)(in) = ADP + phosphate + 5 H(+)(out)
- AtpD, FoF1-type ATP synthase, beta subunit (COG0055; EC 7.1.2.2): SD28_RS00690 (WP_039123109.1, 458 aa)
  ATP + H2O + 4 H(+)(in) = ADP + phosphate + 5 H(+)(out)
- AtpG, FoF1-type ATP synthase, gamma subunit (COG0224; EC 7.1.2.2): SD28_RS00695 (WP_039123111.1, 297 aa)
  ATP + H2O + 4 H(+)(in) = ADP + phosphate + 5 H(+)(out)
- AtpH, FoF1-type ATP synthase, delta subunit (COG0712; EC 7.1.2.2): SD28_RS00705 (WP_039123113.1, 174 aa)
  ATP + H2O + 4 H(+)(in) = ADP + phosphate + 5 H(+)(out)
- AtpC, FoF1-type ATP synthase, epsilon subunit (COG0355; EC 7.1.2.2): SD28_RS00685 (WP_039123107.1, 144 aa)
  ATP + H2O + 4 H(+)(in) = ADP + phosphate + 5 H(+)(out)
- AtpB, FoF1-type ATP synthase, membrane subunit a (COG0356; EC 7.1.2.2): SD28_RS00720 (WP_039123118.1, 269 aa)
  ATP + H2O + 4 H(+)(in) = ADP + phosphate + 5 H(+)(out)
- AtpF, FoF1-type ATP synthase, membrane subunit b or b' (COG0711; EC 7.1.2.2): SD28_RS00710 (WP_039123114.1, 156 aa)
  ATP + H2O + 4 H(+)(in) = ADP + phosphate + 5 H(+)(out)
- AtpE, FoF1-type ATP synthase, membrane subunit c/Archaeal/vacuolar-type H+-ATPase, subunit K (COG0636; EC 7.1.2.2): SD28_RS00715 (WP_039123116.1, 101 aa)
  ATP + H2O + 4 H(+)(in) = ADP + phosphate + 5 H(+)(out)
Not found in this genome: AtpI (COG3312), AtpZ (COG5336), Atp1 (COG5756), AtpR (COG5757)
